A KEGG organism pathway
Organism: Eremothecium cymbalariae (Eukaryotes > Fungi > Ascomycetes > Saccharomycetes)
The steps and any description are KEGG's general ones. This genome's genes are matched to them by orthology.
Only part of this genome's gene assignments is listed here.

## Genes
- Ecym_3371: Hypothetical protein [K02202; EC 2.7.11.22, 2.7.11.23]
- Ecym_1099: hypothetical protein [K02324; EC 2.7.7.7]
- Ecym_2806: Hypothetical protein [K02325; EC 2.7.7.7]
- Ecym_4295: hypothetical protein [K02326; EC 2.7.7.7]
- Ecym_5625: hypothetical protein [K02327; EC 2.7.7.7]
- Ecym_4733: hypothetical protein [K02328]
- Ecym_8065: Hypothetical protein [K03006; EC 2.7.7.6]
- Ecym_8313: Hypothetical protein [K03007]
- Ecym_6409: hypothetical protein [K03009]
- Ecym_4538: hypothetical protein [K03010; EC 2.7.7.6]
- Ecym_4382: hypothetical protein [K03011]
- Ecym_5193: hypothetical protein [K03012]
- Ecym_5335: hypothetical protein [K03013]
- Ecym_2818: Hypothetical protein [K03014]
- Ecym_4540: hypothetical protein [K03015]
- Ecym_8331: Hypothetical protein [K03016]
- Ecym_2205: Hypothetical protein [K03017]
- Ecym_3216: Hypothetical protein [K03141]
- Ecym_3480: Hypothetical protein [K03143]
- Ecym_1380: hypothetical protein [K03504]
- Ecym_6281: hypothetical protein [K03506; EC 2.7.7.7]
- Ecym_6343: hypothetical protein [K03657; EC 5.6.2.4]
- Ecym_2029: Hypothetical protein [K03868; EC 2.3.2.32]
- Ecym_7458: hypothetical protein [K04802]
- Ecym_7122: hypothetical protein [K06634]
- Ecym_6168: hypothetical protein [K07466]
- Ecym_2034: Hypothetical protein [K10739]
- Ecym_8322: Hypothetical protein [K10754]
- Ecym_2792: Hypothetical protein [K10755]
- Ecym_3150: Hypothetical protein [K10755]
- Ecym_3534: Hypothetical protein [K10756]
- Ecym_7452: hypothetical protein [K10756]
- Ecym_7223: hypothetical protein [K10838]
- Ecym_3572: Hypothetical protein [K10839]
- Ecym_1369: hypothetical protein [K10841]
- Ecym_4115: hypothetical protein [K10842]
- Ecym_4025: hypothetical protein [K10843; EC 5.6.2.4]
- Ecym_3517: Hypothetical protein [K10844; EC 5.6.2.3]
- Ecym_5535: hypothetical protein [K10845]
- Ecym_5112: hypothetical protein [K10846]
- Ecym_2122: Hypothetical protein [K10847]
- Ecym_8154: Hypothetical protein [K10849]

Name of this pathway: Nucleotide excision repair - Eremothecium cymbalariae
KEGG pathway erc03420
Class: Genetic Information Processing > Replication and repair

Nucleotide excision repair (NER) is a mechanism to recognize and repair bulky DNA damage caused by compounds, environmental carcinogens, and exposure to UV-light. In humans hereditary defects in the NER pathway are linked to at least three diseases: xeroderma pigmentosum (XP), Cockayne syndrome (CS), and trichothiodystrophy (TTD). The repair of damaged DNA involves at least 30 polypeptides within two different sub-pathways of NER known as transcription-coupled repair (TCR-NER) and global genome repair (GGR-NER). TCR refers to the expedited repair of lesions located in the actively transcribed strand of genes by RNA polymerase II (RNAP II). In GGR-NER the first step of damage recognition involves XPC-hHR23B complex together with XPE complex (in prokaryotes, uvrAB complex). The following steps of GGR-NER and TCR-NER are similar.
